Organism: Sphingobacterium olei. Proteins placed by automatic annotation (unreviewed entries).

Member: apolipoprotein N-acyltransferase (EC 2.3.1.269). Genes: lnt (FAZ15_09465, A0A4U0P293)
  N-terminal S-1,2-diacyl-sn-glyceryl-L-cysteinyl-[lipoprotein] + a glycerophospholipid = N-acyl-S-1,2-diacyl-sn-glyceryl-L-cysteinyl-[lipoprotein] + a 2-acyl-sn-glycero-3-phospholipid + H(+) [RHEA:48228]

Pathway: lipoprotein biosynthesis (N-acyl transfer) (protein modification) in Sphingobacterium olei.
